Amino acids and related molecules in Flavobacterium succinicans LMG 10402
Subsystem of EMBL GEMs Flavobacterium succinicans LMG 10402, a genome-scale metabolic model of Flavobacterium succinicans LMG 10402. It holds 11 reactions and 6 genes.
The model file names no subsystems; reactions are grouped by the subsystem or pathway that their identifiers have in BiGG, VMH, KEGG or MetaCyc, so a group may be only a fragment of its pathway.

1. Arginase, EC 3.5.3.1
   L-Arginine + H2O => Urea + L Ornithine  (cytosol)
   Genes: WP_024980087.1

2. Ornithine transacetylase, EC 2.3.1.35
   N2-Acetyl-L-ornithine + L-Glutamate <=> N-Acetyl-L-glutamate + L Ornithine  (cytosol)

3. Dihydroxy acid dehydratase  2 3 dihydroxy 3 methylpentanoate
   (R)-2,3-Dihydroxy-3-methylpentanoate => H2O + R 2 Oxo 3 methylpentanoate  (cytosol)

4. Isoleucine dehydrogenase, EC 1.4.1.20, 1.4.1.9
   H2O + L-Isoleucine + NAD+ <=> H+ + NADH + Ammonium + R 2 Oxo 3 methylpentanoate  (cytosol)
   Genes: WP_024981370.1

5. Imidazole glycerol 3 phosphate synthase, EC 2.4.2.-, 4.1.3.-, 4.3.2.
   L-Glutamine + 5-[(5-phospho-1-deoxyribulos-1-ylamino)methylideneamino]-1-(5-phosphoribosyl)imidazole-4-carboxamide => 5-Amino-1-(5-Phospho-D-ribosyl)imidazole-4-carboxamide + D-erythro-1-(Imidazol-4-yl)glycerol 3-phosphate + L-Glutamate + 2 H+  (cytosol)
   Genes: WP_024981802.1

6. Methylmalonate semialdehyde dehydrogenase  acylating
   CoA + NAD+ + S Methylmalonate semialdehyde => CO2 + NADH + Propanoyl-CoA  (cytosol)

7. O succinylhomoserine lyase  methanethiol, EC 4.2.99.9
   O-Succinyl-L-homoserine + Methanethiol => H+ + L-Methionine + Succinate  (cytosol)

8. L methionine S oxide reductase  H2O2
   Hydrogen peroxide + L-Methionine => H2O + L Methionine S oxide  (cytosol)
   Genes: WP_024981056.1

9. L methionine S oxide reductase  trdrd, EC 1.8.4.13, 1.8.4.14
   Reduced thioredoxin + L Methionine S oxide => H2O + L-Methionine + Oxidized thioredoxin  (cytosol)
   Genes: WP_024981056.1

10. Tryptophanase  L cysteine, EC 4.4.1.1, 4.4.1.28, 4.4.1.8
   L-Cysteine + H2O => H+ + Hydrogen sulfide + Ammonium + Pyruvate  (cytosol)
   Genes: WP_024979814.1

11. 2 keto 4 methylthiobutyrate transamination
   L-Aspartate + 2-keto-4-methylthiobutyrate => L-Methionine + Oxaloacetate  (cytosol)
   Genes: WP_024981960.1